Tyrosine metabolism - Desulfitobacterium metallireducens
KEGG pathway dmt00350
Organism: Desulfitobacterium metallireducens (Prokaryotes > Bacteria > Clostridia > Desulfitobacterium)
Genes are placed on KEGG's reference pathway by orthology. The organism may not use every step.
Class: Metabolism > Amino acid metabolism

Reactions
* L-Tyrosine <=> 3-(4-Hydroxyphenyl)pyruvate. L-Tyrosine + 2-Oxoglutarate <=> 3-(4-Hydroxyphenyl)pyruvate + L-Glutamate (R00734, EC 2.6.1.1, 2.6.1.9). Catalysed by histidinol-phosphate aminotransferase: DESME_14750; aspartate aminotransferase: DESME_05035.
* 3,4-Dihydroxyphenylethyleneglycol <=> 3,4-Dihydroxymandelaldehyde. 3,4-Dihydroxyphenylethyleneglycol + NAD+ <=> 3,4-Dihydroxymandelaldehyde + NADH + H+ (R04880, EC 1.1.1.1). Catalysed by alcohol dehydrogenase, propanol-preferring: DESME_02850; alcohol dehydrogenase: DESME_01170.
